Organism: Malus domestica
Source: MapMan bin assignment (PLAZA 5.0)

Genes assigned to this bin (1):
- MD06G1005500

MapMan bin: Solute transport > porins > outer membrane porin (OEP21)
Identifier: 24.4.2
Parent bin: Solute transport > porins
